5-phospho-alpha-D-ribose 1-diphosphate biosynthesis in Weissella muntiaci

Class: Metabolic intermediate biosynthesis. Proteins placed by automatic annotation (unreviewed entries).

Sub-pathway: 5-phospho-alpha-D-ribose 1-diphosphate from D-ribose 5-phosphate (route I)
Step 1 of 1: ribose-phosphate diphosphokinase (EC 2.7.6.1). Genes: prs (ESZ50_05370, A0A6C2C8U4)
  D-ribose 5-phosphate + ATP = 5-phospho-alpha-D-ribose 1-diphosphate + AMP + H(+) [RHEA:15609]

Not placed at a step:
Member: phosphopentomutase (EC 5.4.2.7). Genes: deoB (ESZ50_06775, A0A6C2C4Q8)
  alpha-D-ribose 1-phosphate = D-ribose 5-phosphate [RHEA:18793]
  2-deoxy-alpha-D-ribose 1-phosphate = 2-deoxy-D-ribose 5-phosphate [RHEA:27658]
